Predicted complex ATP6V0A2-ATP6V0A4-ATP6V0C-ATP6V0D2 and others
Organism: Homo sapiens
Complex Portal accession: CPX-15692

Components:
1. TMEM129 (E3 ubiquitin-protein ligase TM129, UniProt A0AVI4)
2. TLDC2 (TLD domain-containing protein 2, UniProt A0PJX2)
3. ATP6V0E1 (V-type proton ATPase subunit e 1, UniProt O15342)
4. ATP6V1G1 (V-type proton ATPase subunit G 1, UniProt O75348)
5. RAPGEF3 (Rap guanine nucleotide exchange factor 3, UniProt O95398)
6. ATP6V1G2 (V-type proton ATPase subunit G 2, UniProt O95670)
7. ATP6V1B1 (V-type proton ATPase subunit B, kidney isoform, UniProt P15313)
8. ATP6V1B2 (V-type proton ATPase subunit B, brain isoform, UniProt P21281)
9. ATP6V1C1 (V-type proton ATPase subunit C 1, UniProt P21283)
10. ATP6V0C (V-type proton ATPase 16 kDa proteolipid subunit c, UniProt P27449)
11. ATP6V1E1 (V-type proton ATPase subunit E 1, UniProt P36543)
12. ATP6V1A (V-type proton ATPase catalytic subunit A, UniProt P38606)
13. CLCN6 (H(+)/Cl(-) exchange transporter 6, UniProt P51797)
14. TCIRG1 (V-type proton ATPase 116 kDa subunit a 3, UniProt Q13488)
15. ATP6V1F (V-type proton ATPase subunit F, UniProt Q16864)
16. VMA21 (Vacuolar ATPase assembly integral membrane protein VMA21, UniProt Q3ZAQ7)
17. ATP6V0D2 (V-type proton ATPase subunit d 2, UniProt Q8N8Y2)
18. ATP6V1C2 (V-type proton ATPase subunit C 2, UniProt Q8NEY4)
19. NCOA7 (Nuclear receptor coactivator 7, UniProt Q8NI08)
20. DMXL2 (DmX-like protein 2, UniProt Q8TDJ6)
21. ATP6V1E2 (V-type proton ATPase subunit E 2, UniProt Q96A05)
22. ATP6V1G3 (V-type proton ATPase subunit G 3, UniProt Q96LB4)
23. ROGDI (Protein rogdi homolog, UniProt Q9GZN7)
24. ATP6V0A4 (V-type proton ATPase 116 kDa subunit a 4, UniProt Q9HBG4)
25. TBC1D24 (TBC1 domain family member 24, UniProt Q9ULP9)
26. DMXL1 (DmX-like protein 1, UniProt Q9Y485)
27. ATP6V0A2 (V-type proton ATPase 116 kDa subunit a 2, UniProt Q9Y487)
28. WDR7 (WD repeat-containing protein 7, UniProt Q9Y4E6)
29. ATP6V1D (V-type proton ATPase subunit D, UniProt Q9Y5K8)

hu.MAP: huMAP3_13872.1
Evidence: machine learning method evidence used in automatic assertion (ECO:0008004)